One subsystem of EMBL GEMs Colwellia aestuarii KCTC 12480, a genome-scale metabolic model of Colwellia aestuarii KCTC 12480: 54 reactions and 37 genes.
The model file names no subsystems; reactions are grouped by the subsystem or pathway that their identifiers have in BiGG, VMH, KEGG or MetaCyc, so a group may be only a fragment of its pathway.

reaction | equation | compartment | EC | gene rule | PMID
2 Phosphoglycolate transport inout via proton symport | H+ [extracellular space] + 2-Phosphoglycolate [extracellular space] ⇌ 2-Phosphoglycolate [cytosol] + H+ [cytosol] | several | - | - | -
4-hydroxy-L-threonine transport | 4-Hydroxy-L-threonine [extracellular space] ⇌ 4-Hydroxy-L-threonine [periplasm] | several | - | - | -
5 Methylthio D ribose transport inout via proton symport | 5-Methylthio-D-ribose [extracellular space] + H+ [extracellular space] ⇌ 5-Methylthio-D-ribose [cytosol] + H+ [cytosol] | several | - | - | -
Adenosine transport in via proton symport | Adenosine [extracellular space] + H+ [extracellular space] → Adenosine [cytosol] + H+ [cytosol] | several | - | WP_077286001.1 | -
Agmatine/putrescine antiporter (periplasm) | Putrescine [cytosol] + Agmatine [periplasm] ⇌ Agmatine [cytosol] + Putrescine [periplasm] | several | - | - | -
L-arabinose transport via proton symport | L-Arabinose [extracellular space] + H+ [extracellular space] ⇌ L-Arabinose [cytosol] + H+ [cytosol] | several | - | - | -
L aspartate reversible transport via proton symport | L-Aspartate [extracellular space] + H+ [extracellular space] ⇌ L-Aspartate [cytosol] + H+ [cytosol] | several | - | WP_077285284.1 | -
Cadminum transport out via antiport | Cadmium [cytosol] + H+ [extracellular space] + Potassium [extracellular space] → H+ [cytosol] + Potassium [cytosol] + Cadmium [extracellular space] | several | - | WP_077285070.1 | -
Cobalt (Co+2) transport via diffusion (extracellular to cytoplasm) | Co2+ [cytosol] ⇌ Co2+ [extracellular space] | several | - | WP_077286645.1 | -
Copper export via ATPase | ATP [cytosol] + Cu2+ [cytosol] + H2O [cytosol] → ADP [cytosol] + H+ [cytosol] + Phosphate [cytosol] + Cu2+ [extracellular space] | several | 3.6.3.4 | WP_077283664.1 | -
Cytidine transport in via proton symport | Cytidine [extracellular space] + H+ [extracellular space] → Cytidine [cytosol] + H+ [cytosol] | several | - | WP_077286001.1 | -
Diacetyl transport out via proton antiport | H+ [extracellular space] + Diacetyl [cytosol] → H+ [cytosol] + Diacetyl [extracellular space] | several | - | - | -
D-alanine transport via proton symport | D-Alanine [extracellular space] + H+ [extracellular space] ⇌ D-Alanine [cytosol] + H+ [cytosol] | several | - | WP_077285242.1 or WP_077285963.1 | -
D-serine transport via proton symport | H+ [extracellular space] + D-Serine [extracellular space] ⇌ H+ [cytosol] + D-Serine [cytosol] | several | - | - | -
Iron (II) transport via ABC system | ATP [cytosol] + H2O [cytosol] + Fe2+ [extracellular space] → ADP [cytosol] + Fe2+ [cytosol] + H+ [cytosol] + Phosphate [cytosol] | several | - | WP_077287283.1 or WP_077288093.1 | -
Iron  III  dicitrate transport via ABC system | ATP [cytosol] + H2O [cytosol] + 2 Citrate [extracellular space] + Fe3+ [extracellular space] → ADP [cytosol] + 2 Citrate [cytosol] + Fe3+ [cytosol] + H+ [cytosol] + Phosphate [cytosol] | several | - | WP_077287640.1 | -
Folate transport via proton simport | H+ [extracellular space] + Folate [extracellular space] ⇌ H+ [cytosol] + Folate [cytosol] | several | - | - | -
D-fructose transport via PEP:Pyr PTS | Phosphoenolpyruvate [cytosol] + D-Fructose [extracellular space] → D-Fructose 1-phosphate [cytosol] + Pyruvate [cytosol] | several | - | WP_077283994.1 | -
Fumarate reversible transport via symport | Fumarate [extracellular space] + H+ [extracellular space] ⇌ Fumarate [cytosol] + H+ [cytosol] | several | - | WP_077285284.1 | -
Glucose 1 phosphate transport via phosphate antiport | 2 Phosphate [cytosol] + D-Glucose 1-phosphate [extracellular space] → D-Glucose 1-phosphate [cytosol] + 2 Phosphate [extracellular space] | several | - | - | -
D-galactose transport via ABC system | ATP [cytosol] + H2O [cytosol] + D-Galactose [extracellular space] → ADP [cytosol] + D-Galactose [cytosol] + H+ [cytosol] + Phosphate [cytosol] | several | 3.6.3.17 | - | -
D-galacturonate transport via proton symport, reversible | D-Galacturonate [extracellular space] + H+ [extracellular space] ⇌ D-Galacturonate [cytosol] + H+ [cytosol] | several | - | WP_077286930.1 | -
D-glucuronate transport via proton symport, reversible | D-Glucuronate [extracellular space] + H+ [extracellular space] ⇌ D-Glucuronate [cytosol] + H+ [cytosol] | several | - | WP_077286930.1 | -
L glutamate transport via proton symport  reversible | L-Glutamate [extracellular space] + H+ [extracellular space] ⇌ L-Glutamate [cytosol] + H+ [cytosol] | several | - | WP_077285284.1 or WP_077288301.1 | -
Na+/glutamate symport | L-Glutamate [extracellular space] + Sodium [extracellular space] → L-Glutamate [cytosol] + Sodium [cytosol] | several | - | WP_077285284.1 or WP_077288301.1 | -
Glycine betaine transport via proton symport, reversible | Glycine betaine [extracellular space] + H+ [extracellular space] ⇌ Glycine betaine [cytosol] + H+ [cytosol] | several | - | - | -
Hexadecanoate transport via proton symport | H+ [extracellular space] + Hexadecanoate (n-C16:0) [extracellular space] → H+ [cytosol] + Hexadecanoate (n-C16:0) [cytosol] | several | - | WP_077286468.1 | -
Hexadecanoate transport via proton symport | H+ [periplasm] + Hexadecanoate (n-C16:0) [periplasm] → H+ [cytosol] + Hexadecanoate (n-C16:0) [cytosol] | several | - | WP_077286150.1 or WP_077286468.1 | -
Indoleacetaldehyde transport  extracellular | Indole 3 acetaldehyde [cytosol] ⇌ Indole 3 acetaldehyde [extracellular space] | several | - | - | -
L-leucine transport in via sodium symport | L-Leucine [periplasm] + Sodium [periplasm] ⇌ L-Leucine [cytosol] + Sodium [cytosol] | several | - | - | -
L lysine transport out via proton antiport reversible | L-Lysine [cytosol] + H+ [extracellular space] → H+ [cytosol] + L-Lysine [extracellular space] | several | - | WP_077283832.1 | -
Malate HNa lactate antiporter | L-Lactate [cytosol] + Sodium [cytosol] + 2 H+ [extracellular space] + L-Malate [extracellular space] → 2 H+ [cytosol] + L-Malate [cytosol] + L-Lactate [extracellular space] + Sodium [extracellular space] | several | - | WP_077286036.1 | -
L malate reversible transport via proton symport | H+ [extracellular space] + L-Malate [extracellular space] ⇌ H+ [cytosol] + L-Malate [cytosol] | several | - | WP_077285284.1 | -
Magnesium transport in/out via permease (no H+) | Magnesium [extracellular space] → Magnesium [cytosol] | several | - | WP_077284000.1 or WP_077286645.1 | -
Manganese transport in via proton symport | H+ [extracellular space] + Mn2+ [extracellular space] → H+ [cytosol] + Mn2+ [cytosol] | several | - | WP_077285189.1 | -
NADH: quinone oxidoreductas, NQR-type | 4 H+ [cytosol] + Sodium [cytosol] + NADH [cytosol] + Ubiquinone-8 [cytosol] → NAD+ [cytosol] + Ubiquinol-8 [cytosol] + 3 H+ [periplasm] + Sodium [periplasm] | several | - | WP_077285618.1 and WP_077285619.1 and WP_077285620.1 and WP_077285621.1 and WP_077285622.1 and WP_077285623.1 | -
Sodium proton antiporter (H:NA is 2) | Sodium [cytosol] + 2 H+ [extracellular space] → 2 H+ [cytosol] + Sodium [extracellular space] | several | - | WP_077285727.1 | -
Ammonia ireversible transport (periplasm) | H+ [periplasm] + Ammonium [periplasm] → H+ [cytosol] + Ammonium [cytosol] | several | - | WP_077283819.1 | -
Nickel transport via ABC system | ATP [cytosol] + H2O [cytosol] + Nickel [extracellular space] → ADP [cytosol] + H+ [cytosol] + Nickel [cytosol] + Phosphate [cytosol] | several | 3.6.3.24 | - | -
Octadecanoate transport via proton symport | H+ [extracellular space] + Octadecanoate (n-C18:0) [extracellular space] → H+ [cytosol] + Octadecanoate (n-C18:0) [cytosol] | several | - | WP_077286468.1 | -
Octadecanoate transport via proton symport | H+ [periplasm] + Octadecanoate (n-C18:0) [periplasm] → H+ [cytosol] + Octadecanoate (n-C18:0) [cytosol] | several | - | WP_077286388.1 | -
Octadecenoate transport via proton symport | H+ [periplasm] + Octadecenoate (n-C18:1) [periplasm] → H+ [cytosol] + Octadecenoate (n-C18:1) [cytosol] | several | - | WP_077286388.1 | -
PACt2r | H+ [extracellular space] + Phenylacetic acid [extracellular space] ⇌ H+ [cytosol] + Phenylacetic acid [cytosol] | several | - | - | -
Ferredoxin:NAD oxidoreductase ( 2 protons traslocation) | 3 H+ [cytosol] + NAD+ [cytosol] + Ferredoxin (reduced form 4:2) [cytosol] → NADH [cytosol] + 2 H+ [extracellular space] + Ferredoxin (oxidized form 4:2) [cytosol] | several | - | WP_077284931.1 and WP_077284932.1 and WP_077284933.1 and WP_077284934.1 and WP_077284935.1 and WP_077284936.1 | -
Sulfate transport in via proton symport | H+ [extracellular space] + Sulfate [extracellular space] → H+ [cytosol] + Sulfate [cytosol] | several | - | WP_077285194.1 | -
Sulfur diffusion | Sulfur [extracellular space] ⇌ Sulfur [cytosol] | several | - | none (spontaneous) | -
Thymidine transport in via proton symport | H+ [extracellular space] + Thymidine [extracellular space] → H+ [cytosol] + Thymidine [cytosol] | several | - | WP_077286001.1 | -
Thymine transport inout via proton symport | H+ [extracellular space] + Thymine [extracellular space] ⇌ H+ [cytosol] + Thymine [cytosol] | several | - | - | -
L threonine reversible transport via proton symport | H+ [extracellular space] + L-Threonine [extracellular space] ⇌ H+ [cytosol] + L-Threonine [cytosol] | several | - | WP_077285872.1 | -
Trehalose  transport via ABC system | ATP [cytosol] + H2O [cytosol] + Trehalose [extracellular space] → ADP [cytosol] + H+ [cytosol] + Phosphate [cytosol] + Trehalose [cytosol] | several | - | - | -
Tetradecanoate transport via proton symport | H+ [extracellular space] + Tetradecanoate (n-C14:0) [extracellular space] → H+ [cytosol] + Tetradecanoate (n-C14:0) [cytosol] | several | - | WP_077286468.1 | -
Uracil transport in via proton symport | H+ [extracellular space] + Uracil [extracellular space] → H+ [cytosol] + Uracil [cytosol] | several | - | WP_077288425.1 | -
Citrate transport in via Zn complex | Citrate [extracellular space] + H+ [extracellular space] + Zinc [extracellular space] → Citrate [cytosol] + H+ [cytosol] + Zinc [cytosol] | several | - | - | -
Zinc transport out via antiport | Zinc [cytosol] + H+ [extracellular space] + Potassium [extracellular space] → H+ [cytosol] + Potassium [cytosol] + Zinc [extracellular space] | several | - | WP_077285070.1 | -

Subsystem: Transport